Cysteine and methionine metabolism in Caldicellulosiruptor obsidiansis (strain ATCC BAA-2073 / strain OB47)
Subsystem of Path2Models BMID000000142014, a genome-scale metabolic model of Caldicellulosiruptor obsidiansis (strain ATCC BAA-2073 / strain OB47). It holds 30 reactions and 37 genes.
The model assigns no subsystems; reactions are grouped by the KEGG pathway of their KEGG reaction, so a group may be only a fragment of its pathway. Arrows are two-way because the pipeline did not curate directions.

1. ATP:L-aspartate 4-phosphotransferase, EC 2.7.2.4
   ATP + L-aspartate(1-) <=> 4-phosphonato-L-aspartic acid(2-) + ADP  (intracellular)
   Genes: COB47_1771 or MetaCyc_GH1S_1811_MONOMER

2. L-Aspartate-4-semialdehyde:NADP+ oxidoreductase (phosphorylating), EC 1.2.1.11
   H(+) + 4-phosphonato-L-aspartic acid(2-) + NADPH <=> L-aspartate 4-semialdehyde + NADP(+) + phosphate  (intracellular)
   Genes: COB47_1397 or MetaCyc_GH1S_1434_MONOMER

3. L-Homoserine:NAD+ oxidoreductase, EC 1.1.1.3
   H(+) + NADH(2-) + L-aspartate 4-semialdehyde <=> L-homoserine zwitterion + NAD(+)  (intracellular)
   Genes: COB47_1769

4. L-homoserine:NADP+ oxidoreductase, EC 1.1.1.3
   H(+) + L-aspartate 4-semialdehyde + NADPH <=> L-homoserine zwitterion + NADP(+)  (intracellular)
   Genes: COB47_1769 or MetaCyc_GH1S_1809_MONOMER

5. Acetyl-CoA:L-homoserine O-acetyltransferase, EC 2.3.1.31
   CoA + O-acetyl-L-homoserine zwitterion <=> acetyl-CoA(4-) + L-homoserine zwitterion  (intracellular)
   Genes: COB47_1408 or MetaCyc_GH1S_1445_MONOMER

6. acetyl-CoA:L-serine O-acetyltransferase, EC 2.3.1.30
   CoA + O-acetyl-L-serine zwitterion <=> acetyl-CoA(4-) + L-serine  (intracellular)
   Genes: COB47_2027 or MetaCyc_GH1S_2076_MONOMER

7. L-serine hydro-lyase (adding homocysteine; L-cystathionine-forming), EC 4.2.1.22
   H2O + L-cystathionine dizwitterion <=> homocysteine zwitterion + L-serine  (intracellular)
   Genes: MetaCyc_GH1S_993_MONOMER

8. 5-Methyltetrahydrofolate:L-homocysteine S-methyltransferase, EC 2.1.1.13, 2.1.1.14
   L-methionine zwitterion + (6S)-5,6,7,8-tetrahydrofolate <=> homocysteine zwitterion + 5-methyltetrahydrofolate(2-)  (intracellular)
   Genes: COB47_0289 or COB47_0680 or COB47_0290 or COB47_2174

9. 5-Methyltetrahydropteroyltri-L-glutamate:L-homocysteine S-methyltransferase, EC 2.1.1.14
   homocysteine zwitterion + 5-methyltetrahydropteroyltri-L-glutamate(4-) <=> tetrahydropteroyltri-L-glutamate(4-) + L-methionine zwitterion  (intracellular)
   Genes: COB47_2174 or COB47_0289 or COB47_0290 or COB47_0680 or MetaCyc_GH1S_2224_MONOMER

10. ATP:L-methionine S-adenosyltransferase, EC 2.5.1.6
   H2O + ATP + L-methionine zwitterion <=> diphosphate(3-) + S-adenosyl-L-methionine + phosphate  (intracellular)
   Genes: COB47_0634 or MetaCyc_GH1S_644_MONOMER

11. S-adenosyl-L-methionine carboxy-lyase [(5-deoxy-5-adenosyl)(3-aminopropyl)methylsulfonium-forming], EC 4.1.1.50
   H(+) + S-adenosyl-L-methionine <=> CO(2) + S-adenosylmethioninaminium  (intracellular)
   Genes: COB47_1903 or MetaCyc_GH1S_1949_MONOMER

12. S-adenosylmethioninamine:putrescine 3-aminopropyltransferase, EC 2.5.1.16
   H(+) + spermidine(3+) + 5'-S-methyl-5'-thioadenosine <=> putrescine + S-adenosylmethioninaminium  (intracellular)
   Genes: COB47_1243 or MetaCyc_GH1S_1280_MONOMER

13. S-adenosylmethioninamine:spermidine 3-aminopropyltransferase, EC 2.5.1.16, 2.5.1.22
   H(+) + 5'-S-methyl-5'-thioadenosine + spermine(4+) <=> spermidine(3+) + S-adenosylmethioninaminium  (intracellular)
   Genes: COB47_1243

14. S-Adenosyl-L-methionine:L-homocysteine S-methyltransferase, EC 2.1.1.-, 2.1.1.10
   H(+) + S-adenosyl-L-homocysteine + L-methionine zwitterion <=> homocysteine zwitterion + S-adenosyl-L-methionine  (intracellular)
   Genes: COB47_0290 or COB47_0289 or COB47_0680 or COB47_2174 or MetaCyc_GH1S_290_MONOMER or MetaCyc_GH1S_291_MONOMER

15. S-Adenosyl-L-homocysteine hydrolase, EC 3.3.1.1
   S-adenosyl-L-homocysteine + H2O <=> homocysteine zwitterion + adenosine  (intracellular)
   Genes: COB47_0816 or MetaCyc_GH1S_833_MONOMER

16. O-acetyl-L-homoserine:hydrogen sulfide S-(3-amino-3-carboxypropyl)transferase, EC 2.5.1.49, 4.2.99.10, 4.2.99.8
   O-acetyl-L-homoserine zwitterion + hydrogen sulfide <=> homocysteine zwitterion + acetate  (intracellular)
   Genes: COB47_1409 or MetaCyc_GH1S_1446_MONOMER

17. O3-acetyl-L-serine:hydrogen-sulfide 2-amino-2-carboxyethyltransferase, EC 2.5.1.47, 2.5.1.49, 2.5.1.65, 4.2.99.8
   acetate + L-cysteine zwitterion <=> O-acetyl-L-serine zwitterion + hydrogen sulfide  (intracellular)
   Genes: COB47_0967 or MetaCyc_GH1S_993_MONOMER or MetaCyc_GH1S_1446_MONOMER

18. O3-Acetyl-L-serine acetate-lyase (adding hydrogen sulfide), EC 2.5.1.47, 2.5.1.48
   H(+) + S-sulfo-L-cysteine + acetate <=> trioxidosulfanidosulfate(1-) + O-acetyl-L-serine zwitterion  (intracellular)
   Genes: MetaCyc_GH1S_993_MONOMER or MetaCyc_GH1S_1446_MONOMER

19. O-acetyl-L-homoserine acetate-lyase (L-homocysteine forming), EC 2.5.1.49
   H(+) + thioredoxin + trioxidosulfanidosulfate(1-) + O-acetyl-L-homoserine zwitterion <=> homocysteine zwitterion + thioredoxin disulfide + acetate + HSO(3)(-)  (intracellular)
   Genes: COB47_1409

20. Trimethylaminoacetate:L-homosysteine S-methyltransferase, EC 2.1.1.5
   homocysteine zwitterion + betaine <=> N,N-dimethylglycine zwitterion + L-methionine zwitterion  (intracellular)
   Genes: COB47_0289 or COB47_0290 or COB47_0680 or COB47_2174

21. S-(5-deoxy-D-ribos-5-yl)-L-homocysteine homocysteine-lyase [(4S)-4,5-dihydroxypentan-2,3-dione-forming], EC 4.4.1.21
   homocysteine zwitterion + (S)-4,5-dihydroxypentane-2,3-dione <=> S-(5-deoxy-D-ribos-5-yl)-L-homocysteine zwitterion  (intracellular)

22. S-Adenosyl-L-homocysteine homocysteinylribohydrolase, EC 3.2.2.9
   adenine + S-(5-deoxy-D-ribos-5-yl)-L-homocysteine zwitterion <=> S-adenosyl-L-homocysteine + H2O  (intracellular)

23. 3-Mercaptolactate:NAD+ oxidoreductase, EC 1.1.1.27
   H(+) + NADH(2-) + 3-mercaptopyruvate <=> NAD(+) + 3-Mercaptolactate  (intracellular)
   Genes: COB47_1726

24. 5-Methylthio-5-deoxy-D-ribose-1-phosphate ketol-isomerase, EC 5.3.1.23
   S-methyl-5-thio-alpha-D-ribose 1-phosphate(2-) <=> S-methyl-5-thio-D-ribulose 1-phosphate(2-)  (intracellular)
   Genes: COB47_1191 or MetaCyc_GH1S_1228_MONOMER

25. S-methyl-5'-thioadenosine:phosphate S-methyl-5-thio-alpha-D-ribosyl-transferase, EC 2.4.2.28
   adenine + S-methyl-5-thio-alpha-D-ribose 1-phosphate(2-) <=> 5'-S-methyl-5'-thioadenosine + phosphate  (intracellular)
   Genes: COB47_1190 or COB47_1595 or MetaCyc_GH1S_1227_MONOMER or MetaCyc_GH1S_1634_MONOMER

26. L-cysteate:2-oxoglutarate aminotransferase, EC 2.6.1.1
   2-oxoglutarate + L-cysteate(1-) <=> 3-sulfonatopyruvate(2-) + L-glutamate  (intracellular)
   Genes: COB47_1405

27. 3-sulfino-L-alanine:2-oxoglutarate aminotransferase, EC 2.6.1.-, 2.6.1.1
   2-oxoglutarate + 3-sulfino-L-alanine <=> 3-sulfinyl-pyruvate + L-glutamate  (intracellular)
   Genes: COB47_1405

28. L-Cysteine:2-oxoglutarate aminotransferase, EC 2.6.1.1, 2.6.1.3
   2-oxoglutarate + L-cysteine zwitterion <=> 3-mercaptopyruvate + L-glutamate  (intracellular)
   Genes: COB47_1405

29. L-cysteine:2-oxoglutarate aminotransferase, EC 2.6.1.1
   2-oxoglutarate + L-cysteine zwitterion <=> 3-mercaptopyruvate + glutamate(1-)  (intracellular)
   Genes: COB47_1405

30. L-cystathionine cysteine-lyase (deaminating; 2-oxobutanoate-forming), EC 4.4.1.1
   H2O + L-cystathionine dizwitterion <=> NH4(+) + 2-oxobutanoate + L-cysteine zwitterion  (intracellular)
   Genes: MetaCyc_GH1S_993_MONOMER